Pathway: Phagosome - Bemisia tabaci (sweet potato whitefly)
KEGG pathway btab04145
Organism: Bemisia tabaci (sweet potato whitefly) (Eukaryotes > Animals > Insects > other Insecta)
Genes are placed on KEGG's reference pathway by orthology. The organism may not use every step.
Class: Cellular Processes > Transport and catabolism

Phagocytosis is the process of taking in relatively large particles by a cell, and is a central mechanism in the tissue remodeling, inflammation, and defense against infectious agents. A phagosome is formed when the specific receptors on the phagocyte surface recognize ligands on the particle surface. After formation, nascent phagosomes progressively acquire digestive characteristics. This maturation of phagosomes involves regulated interaction with the other membrane organelles, including recycling endosomes, late endosomes and lysosomes. The fusion of phagosomes and lysosomes releases toxic products that kill most bacteria and degrade them into fragments. However, some bacteria have strategies to escape the bactericidal mechanisms associated with phagocytosis and survive within host phagocytes.

Interactions and regulation (reference wiring, genes placed by orthology)
Key: -> activation, -| inhibition, => induced expression, =| repressed expression, --- binding, -+- dissociation, ..> indirect effect, -/- lost interaction, ... state change.
Rab5 --- Pi3K59F
the complex of Dhc64C group (Dhc64C, btv, sw, Dlic) + Rab7 --- 109030690 [TUBA]

Genes
Pi3K59F (109044022): phosphatidylinositol 3-kinase catalytic subunit type 3 [K00914; EC 2.7.1.137]
fab1 (109035024): 1-phosphatidylinositol 3-phosphate 5-kinase [K00921; EC 2.7.1.150]
Pi3K92E (109034225): LOW QUALITY PROTEIN: phosphatidylinositol 4,5-bisphosphate 3-kinase catalytic subunit delta isoform [K00922; EC 2.7.1.153]
109030397: alkaline phosphatase-like [K01077; EC 3.1.3.1]
Alp12 (109038651): alkaline phosphatase, tissue-nonspecific isozyme [K01077; EC 3.1.3.1]
109040120: alkaline phosphatase-like isoform X1 [K01077; EC 3.1.3.1]
109042021: alkaline phosphatase-like [K01077; EC 3.1.3.1]
109042661: alkaline phosphatase-like isoform X1 [K01077; EC 3.1.3.1]
109029571: cathepsin B-like cysteine proteinase [K01363; EC 3.4.22.1]
109031298: cathepsin B-like [K01363; EC 3.4.22.1]
109031448: cathepsin B-like cysteine proteinase 4 [K01363; EC 3.4.22.1]
109031579: cathepsin B-like cysteine proteinase 4 [K01363; EC 3.4.22.1]
109031589: cathepsin B-like cysteine proteinase 4 [K01363; EC 3.4.22.1]
109031686: cathepsin B-like cysteine proteinase 4 [K01363; EC 3.4.22.1]
109031695: cathepsin B-like cysteine proteinase 4 isoform X1 [K01363; EC 3.4.22.1]
109031711: cathepsin B-like cysteine proteinase 4 [K01363; EC 3.4.22.1]
109031716: cathepsin B-like isoform X1 [K01363; EC 3.4.22.1]
109031725: cathepsin B-like cysteine proteinase 5 isoform X1 [K01363; EC 3.4.22.1]
109031785: cathepsin B-like cysteine proteinase 4 isoform X1 [K01363; EC 3.4.22.1]
109031789: cathepsin B-like cysteine proteinase 4 [K01363; EC 3.4.22.1]
109032115: cathepsin B-like cysteine proteinase 4 isoform X1 [K01363; EC 3.4.22.1]
109032131: cathepsin B-like cysteine proteinase 4 isoform X1 [K01363; EC 3.4.22.1]
109032359: cathepsin B-like cysteine proteinase 4 isoform X1 [K01363; EC 3.4.22.1]
109032360: cathepsin B-like cysteine proteinase 4 [K01363; EC 3.4.22.1]
109032723: cathepsin B-like cysteine proteinase [K01363; EC 3.4.22.1]
109032724: cathepsin B-like cysteine proteinase 6 [K01363; EC 3.4.22.1]
109033117: cathepsin B-like isoform X1 [K01363; EC 3.4.22.1]
109033119: cathepsin B-like [K01363; EC 3.4.22.1]
109033348: cathepsin B-like cysteine proteinase 4 [K01363; EC 3.4.22.1]
109033349: cathepsin B-like [K01363; EC 3.4.22.1]
109033623: cathepsin B-like isoform X1 [K01363; EC 3.4.22.1]
109033651: cathepsin B-like cysteine proteinase 4 [K01363; EC 3.4.22.1]
109037205: cathepsin B-like cysteine proteinase 4 isoform X1 [K01363; EC 3.4.22.1]
109037265: cathepsin B-like [K01363; EC 3.4.22.1]
109037266: cathepsin B-like [K01363; EC 3.4.22.1]
109037267: cathepsin B-like [K01363; EC 3.4.22.1]
109037764: cathepsin B-like [K01363; EC 3.4.22.1]
109037765: cathepsin B-like cysteine proteinase 4 isoform X1 [K01363; EC 3.4.22.1]
109038988: cathepsin B-like cysteine proteinase 1 isoform X1 [K01363; EC 3.4.22.1]
109039003: cathepsin B-like [K01363; EC 3.4.22.1]
109039352: cathepsin B-like cysteine proteinase 4 [K01363; EC 3.4.22.1]
109039906: cathepsin B-like cysteine proteinase 4 [K01363; EC 3.4.22.1]
109040144: cathepsin B-like cysteine proteinase 3 [K01363; EC 3.4.22.1]
109040200: cathepsin B-like [K01363; EC 3.4.22.1]
109040558: cathepsin B-like [K01363; EC 3.4.22.1]
109040585: cathepsin B-like [K01363; EC 3.4.22.1]
CtsB (109041945): cathepsin B-like [K01363; EC 3.4.22.1]
109042262: cathepsin B-like cysteine proteinase 4 [K01363; EC 3.4.22.1]
109042326: cathepsin B-like cysteine proteinase 4 [K01363; EC 3.4.22.1]
109042327: cathepsin B-like cysteine proteinase [K01363; EC 3.4.22.1]
109042343: cathepsin B-like cysteine proteinase 4 [K01363; EC 3.4.22.1]
109042350: cathepsin B-like cysteine proteinase 4 [K01363; EC 3.4.22.1]
109042351: cathepsin B-like cysteine proteinase [K01363; EC 3.4.22.1]
109042507: cathepsin B-like isoform X1 [K01363; EC 3.4.22.1]
109042510: cathepsin B-like cysteine proteinase 4 isoform X1 [K01363; EC 3.4.22.1]
109044371: cathepsin B-like cysteine proteinase 4 [K01363; EC 3.4.22.1]
109030319: fruit bromelain-like [K01365; EC 3.4.22.15]
109030339: ervatamin-B-like [K01365; EC 3.4.22.15]
109035147: cathepsin O-like [K01365; EC 3.4.22.15]
109035345: cathepsin L1-like isoform X1 [K01365; EC 3.4.22.15]
CtsL1 (109040040): cathepsin L1 [K01365; EC 3.4.22.15]
109040390: stem bromelain-like [K01365; EC 3.4.22.15]
109031191: pro-cathepsin H-like isoform X1 [K01371; EC 3.4.22.38]
109039210: fruit bromelain-like [K01371; EC 3.4.22.38]
cathD (109040703): lysosomal aspartic protease [K01379; EC 3.4.23.5]
109040858: lysosomal aspartic protease-like [K01379; EC 3.4.23.5]
shi (109039701): dynamin isoform X1 [K01528; EC 3.6.5.5]
109030986: V-type proton ATPase catalytic subunit A [K02145; EC 7.1.2.2]
VhaAC39-1 (109034646): V-type H+-transporting ATPase subunit d [K02146]
Vha55 (109030392): V-type H+-transporting ATPase subunit B [K02147]
Vha44 (109043075): V-type H+-transporting ATPase subunit C [K02148]
109035660: V-type H+-transporting ATPase subunit D [K02149]
Vha14-1 (109036107): V-type H+-transporting ATPase subunit F [K02151]
Vha13 (109037729): V-type H+-transporting ATPase subunit G [K02152]
109038620: V-type H+-transporting ATPase subunit e [K02153]
Vha100-1 (109041693): V-type proton ATPase 116 kDa subunit a isoform X1 [K02154]
109030987: V-type H+-transporting ATPase 16kDa proteolipid subunit [K02155]
Pi3K21B (109032766): uncharacterized protein LOC109032766 [K02649]
109038744: V-type H+-transporting ATPase 21kDa proteolipid subunit [K03661]
VhaAC45 (109031753): V-type H+-transporting ATPase S1 subunit [K03662]
109032803: ras-related C3 botulinum toxin substrate 1 [K04392]
Mtl (109037725): ras-related C3 botulinum toxin substrate 1 [K04392]
109044352: ras-like GTP-binding protein RhoL [K04392]
DCTN1-p150 (109032866): dynactin subunit 1 isoform X1 [K04648]
Tsp (109031376): cartilage oligomeric matrix protein [K04659]
109031276: actin, muscle [K05692]
109032176: actin-5C [K05692]
109034260: actin, clone 403-like [K05692]
mys (109031639): integrin beta-PS isoform X1 [K05719]
109030390: lysosome-associated membrane glycoprotein 1-like [K06528]
109036760: protein transport protein Sec61 subunit gamma [K07342]
109043470: protein transport protein Sec61 subunit gamma [K07342]
109030690: tubulin alpha-3 chain-like [K07374]
Rab5 (109037440): ras-related protein Rab-5C [K07888]
Rab7 (109033741): ras-related protein Rab-7a [K07897; EC 3.6.5.2]
109031482: calnexin-like [K08054]
Calr (109031123): calreticulin [K08057]
Vps15 (109043558): phosphoinositide 3-kinase regulatory subunit 4 [K08333; EC 2.7.11.1]
109036018: beclin-1-like protein [K08334]
Atg12 (109033666): autophagy protein 12-like [K08336]
Atg7 (109037754): ubiquitin-like modifier-activating enzyme ATG7 [K08337]
Atg5 (109038543): autophagy protein 5 isoform X1 [K08339]
109035081: gamma-aminobutyric acid receptor-associated protein [K08341]
Atg4a (109042782): cysteine protease ATG4A [K08342; EC 3.4.22.-]
Atg3 (109031323): ubiquitin-like-conjugating enzyme ATG3 [K08343]
Syx7 (109039587): syntaxin-7 [K08488]
Syx18 (109039573): syntaxin-18 [K08492]
Vamp7 (109038268): vesicle-associated membrane protein 7 isoform X1 [K08515]
Sec22 (109032063): vesicle-trafficking protein SEC22b [K08517]
Sec61beta (109029702): protein transport protein Sec61 subunit beta [K09481]
Dhc64C (109040421): dynein cytoplasmic 1 heavy chain [K10413]
btv (109031451): dynein cytoplasmic 2 heavy chain [K10414]
sw (109036099): dynein cytoplasmic 1 intermediate chain [K10415]
Dlic (109038693): cytoplasmic dynein 1 light intermediate chain 2 isoform X1 [K10416]
109043834: dynein cytoplasmic 2 light intermediate chain [K10417]
109033473: dynein light chain LC8-type [K10418]
robl (109035705): dynein light chain roadblock-type 2 [K10419]
Dlc90F (109032064): dynein light chain Tctex-type 1/3 [K10420]
DCTN2-p50 (109033718): dynactin 2 [K10424]
DCTN4-p62 (109032032): dynactin 4 [K10426]
DCTN5-p25 (109034872): dynactin 5 [K10427]
Sec61alpha (109032299): protein transport protein Sec61 subunit alpha [K10956]
109030231: aminopeptidase N-like isoform X1 [K11140; EC 3.4.11.2]
superdeath (109030359): aminopeptidase N isoform X1 [K11140; EC 3.4.11.2]
109036506: aminopeptidase N-like isoform X1 [K11140; EC 3.4.11.2]
109037716: aminopeptidase N-like isoform X1 [K11140; EC 3.4.11.2]
109037717: aminopeptidase N [K11140; EC 3.4.11.2]
109042616: aminopeptidase N-like [K11140; EC 3.4.11.2]
Hrs (109044135): hepatocyte growth factor-regulated tyrosine kinase substrate [K12182]
Nos (109031807): nitric oxide synthase, salivary gland isoform X1 [K13240; EC 1.14.13.39]
nSyb (109035051): vesicle-associated membrane protein 2 isoform X1 [K13504]
109035052: vesicle-associated membrane protein 2-like isoform X1 [K13504]
dsb (109031731): scavenger receptor class B member 1 [K13885]
109032033: scavenger receptor class B member 1-like isoform X1 [K13885]
emp (109036957): scavenger receptor class B member 1 isoform X1 [K13885]
109039326: protein croquemort-like isoform X1 [K13885]
109042304: scavenger receptor class B member 1-like [K13885]
109042338: scavenger receptor class B member 1-like [K13885]
109042207: lysozyme C, milk isozyme-like [K13915; EC 3.2.1.17]
Arp1 (109030246): centractin [K16575]
Arp10 (109029971): actin-related protein 10 [K16576]
Atg16 (109034579): autophagy-related protein 16-1 [K17890]
Rubicon (109043985): run domain Beclin-1-interacting and cysteine-rich domain-containing protein [K19330]
Rabex-5 (109043920): rab5 GDP\/GTP exchange factor [K20131]
109032474: oxysterol-binding protein-related protein 2 [K20174]
Vps11 (109034124): vacuolar protein sorting-associated protein 11 homolog isoform X1 [K20179]
Vps16A (109033957): vacuolar protein sorting-associated protein 16 homolog [K20180]
dor (109031744): vacuolar protein sorting-associated protein 18 homolog isoform X1 [K20181]
109030457: vacuolar protein sorting-associated protein 33A [K20182]
Vps39 (109044596): vam6\/Vps39-like protein [K20183]
lt (109035325): vacuolar protein sorting-associated protein 41 homolog [K20184]
Mon1 (109038347): vacuolar fusion protein MON1 homolog A [K20195]
Uvrag (109041893): UV radiation resistance-associated gene protein [K21249]
Ccz1 (109039876): vacuolar fusion protein CCZ1 homolog isoform X1 [K27045]
Gapvd1 (109042718): receptor-mediated endocytosis protein 6 homolog [K27566]
